AMP biosynthesis via salvage pathway in Propionivibrio dicarboxylicus

Class: Purine metabolism. Proteins placed by automatic annotation (unreviewed entries).

Sub-pathway: AMP from ADP
Step 1 of 1: adenylate kinase (EC 2.7.4.3). Genes: adk (SAMN05660652_01520, A0A1G8BHV2), adk (SAMN05660652_03209, A0A1G8JH12)
  AMP + ATP = 2 ADP [RHEA:12973]
